Glycolysis in Silicimonas algicola

Class: Carbohydrate degradation. Proteins placed by automatic annotation (unreviewed entries).

Sub-pathway: D-glyceraldehyde 3-phosphate and glycerone phosphate from D-glucose
Step 2 of 4: glucose-6-phosphate isomerase (EC 5.3.1.9). Genes: pgi (C8D95_102455, A0A316GS08)
  alpha-D-glucose 6-phosphate = beta-D-fructose 6-phosphate [RHEA:11816]

Sub-pathway: D-glyceraldehyde 3-phosphate from glycerone phosphate
Step 1 of 1: triose-phosphate isomerase (EC 5.3.1.1). Genes: tpiA (C8D95_102413, A0A316GC28)
  D-glyceraldehyde 3-phosphate = dihydroxyacetone phosphate [RHEA:18585]

Sub-pathway: pyruvate from D-glyceraldehyde 3-phosphate
Step 2 of 5: phosphoglycerate kinase (EC 2.7.2.3). Genes: pgk (C8D95_102198, A0A316G9H8)
  (2R)-3-phosphoglycerate + ATP = (2R)-3-phospho-glyceroyl phosphate + ADP [RHEA:14801]
Step 3 of 5: phosphoglycerate mutase (2,3-diphosphoglycerate-dependent) (EC 5.4.2.11); phosphoglycerate mutase (2,3-diphosphoglycerate-independent) (EC 5.4.2.12). Genes: gpmI (C8D95_101223, A0A316GG93)
  (2R)-2-phosphoglycerate = (2R)-3-phosphoglycerate [RHEA:15901]
Step 4 of 5: phosphopyruvate hydratase (EC 4.2.1.11). Genes: eno (C8D95_102202, A0A316G9K8)
  (2R)-2-phosphoglycerate = phosphoenolpyruvate + H2O [RHEA:10164]
Step 5 of 5: pyruvate kinase (EC 2.7.1.40). Genes: C8D95_11285 (A0A316GH66)
  pyruvate + ATP = phosphoenolpyruvate + ADP + H(+) [RHEA:18157]

Not placed at a step:
Other members. Genes: C8D95_102197 (A0A316GAD1)
